EMBL GEMs Bacillus marisflavi JCM 11544: Arginine and proline metabolism
Organism: Bacillus marisflavi JCM 11544
30 reactions and 33 genes.
The model file names no subsystems; reactions are grouped by the subsystem or pathway that their identifiers have in BiGG, VMH, KEGG or MetaCyc, so a group may be only a fragment of its pathway.

1. Adenosylmethionine decarboxylase, EC 4.1.1.50
   S-Adenosyl-L-methionine + H+ => S-Adenosylmethioninamine + CO2  (cytosol)
   Genes: speD or speD

2. Spermidine synthase, EC 2.5.1.16
   S-Adenosylmethioninamine + Putrescine => 5-Methylthioadenosine + H+ + Spermidine  (cytosol)
   Genes: WP_053429681.1

3. Methylthioadenosine nucleosidase, EC 3.2.2.9
   5-Methylthioadenosine + H2O => 5-Methylthio-D-ribose + Adenine  (cytosol)
   Genes: WP_053426491.1 or WP_053428586.1

4. 5-methylthioribose kinase, EC 2.7.1.100
   5-Methylthio-D-ribose + ATP => ADP + H+ + 5-Methylthio-5-deoxy-D-ribose 1-phosphate  (cytosol)
   Genes: WP_053427486.1

5. 5-methylthioribose-1-phosphate isomerase, EC 5.3.1.23
   5-Methylthio-5-deoxy-D-ribose 1-phosphate <=> 5-Methylthio-5-deoxy-D-ribulose 1-phosphate  (cytosol)
   Genes: WP_053427487.1

6. 5-Methylthio-5-deoxy-D-ribulose 1-phosphate dehydratase, EC 4.2.1.109
   5-Methylthio-5-deoxy-D-ribulose 1-phosphate => H2O + 2,3-diketo-5-methylthio-1-phosphopentane  (cytosol)
   Genes: WP_053427482.1

7. Aminopeptidase (pro-gly)
   H2O + L-Prolinylglycine => Glycine + L-Proline  (cytosol)
   Genes: WP_053426650.1 or WP_053429321.1

8. Argininosuccinate synthase, EC 6.3.4.5
   L-Aspartate + ATP + L-Citrulline => AMP + N(omega)-(L-Arginino)succinate + H+ + Diphosphate  (cytosol)
   Genes: WP_053426343.1 or WP_053428491.1

9. Argininosuccinate lyase, EC 4.3.2.1
   N(omega)-(L-Arginino)succinate <=> L-Arginine + Fumarate  (cytosol)
   Genes: WP_053426344.1 or WP_053428491.1 or WP_053429602.1

10. Arginine decarboxylase, EC 4.1.1.19
   L-Arginine + H+ => Agmatine + CO2  (cytosol)
   Genes: WP_053427427.1

11. Agmatinase, EC 3.5.3.11
   Agmatine + H2O => Putrescine + Urea  (cytosol)
   Genes: WP_053429680.1

12. Putrescine Transaminase, EC 2.6.1.82
   2-Oxoglutarate + Putrescine => 4-Aminobutanal + L-Glutamate  (cytosol)

13. Aminobutyraldehyde dehydrogenase, EC 1.2.1.3
   4-Aminobutanal + H2O + NAD+ => 4-Aminobutanoate + 2 H+ + NADH  (cytosol)
   Genes: WP_053428350.1 or WP_053428977.1

14. 4-aminobutyrate transaminase, EC 2.6.1.19
   4-Aminobutanoate + 2-Oxoglutarate => L-Glutamate + Succinic semialdehyde  (cytosol)
   Genes: WP_053426813.1

15. N-acetylglutamate synthase, EC 2.3.1.1
   Acetyl-CoA + L-Glutamate => N-Acetyl-L-glutamate + CoA + H+  (cytosol)
   Genes: WP_053428897.1

16. Acetylglutamate kinase, EC 2.7.2.8
   N-Acetyl-L-glutamate + ATP => N-Acetyl-L-glutamyl 5-phosphate + ADP  (cytosol)
   Genes: WP_082346992.1

17. N-acetyl-g-glutamyl-phosphate reductase, EC 1.2.1.38
   N-Acetyl-L-glutamate 5-semialdehyde + NADP+ + Phosphate <=> N-Acetyl-L-glutamyl 5-phosphate + H+ + NADPH  (cytosol)
   Genes: WP_053428898.1

18. Acetylornithine transaminase, EC 2.6.1.11
   N2-Acetyl-L-ornithine + 2-Oxoglutarate <=> N-Acetyl-L-glutamate 5-semialdehyde + L-Glutamate  (cytosol)
   Genes: WP_053428895.1

19. N-acetylornithine deacetylase
   N-Acetyl-L-glutamate 5-semialdehyde + H2O => Acetate + L-Glutamate 5-semialdehyde  (cytosol)

20. L-glutamate 5-semialdehyde dehydratase (spontaneous)
   L-Glutamate 5-semialdehyde => 1-Pyrroline-5-carboxylate + H+ + H2O  (cytosol)
   Genes: none (spontaneous)

21. 1-pyrroline-5-carboxylate dehydrogenase, EC 1.5.1.12
   1-Pyrroline-5-carboxylate + 2 H2O + NAD+ => L-Glutamate + H+ + NADH  (cytosol)
   Genes: WP_053429347.1

22. Glutamate 5-kinase, EC 2.7.2.11
   ATP + L-Glutamate => ADP + L-Glutamate 5-phosphate  (cytosol)
   Genes: proB

23. Glutamate-5-semialdehyde dehydrogenase, EC 1.2.1.41
   L-Glutamate 5-phosphate + H+ + NADPH => L-Glutamate 5-semialdehyde + NADP+ + Phosphate  (cytosol)
   Genes: WP_053426937.1

24. 2-keto-4-methylthiobutyrate transamination, EC 2.6.1.5, 2.6.1.57
   L-Glutamate + 2-keto-4-methylthiobutyrate => 2-Oxoglutarate + L-Methionine  (cytosol)
   Genes: WP_053429100.1

25. Ornithine transaminase, EC 2.6.1.13
   2-Oxoglutarate + Ornithine => L-Glutamate + L-Glutamate 5-semialdehyde  (cytosol)
   Genes: WP_053429348.1

26. Pyrroline-5-carboxylate reductase, EC 1.5.1.2
   1-Pyrroline-5-carboxylate + 2 H+ + NADPH => NADP+ + L-Proline  (cytosol)
   Genes: WP_053426658.1 or WP_053426935.1 or WP_053427693.1

27. Pyrroline-5-carboxylate reductase(nadh), EC 1.5.99.8
   1-Pyrroline-5-carboxylate + 2 H+ + NADH => NAD+ + L-Proline  (cytosol)
   Genes: WP_053427693.1

28. Succinate-semialdehyde dehydrogenase (NAD), EC 1.2.1.24
   H2O + NAD+ + Succinic semialdehyde => 2 H+ + NADH + Succinate  (cytosol)
   Genes: WP_053428074.1

29. Succinate-semialdehyde dehydrogenase (NADP), EC 1.2.1.79
   H2O + NADP+ + Succinic semialdehyde => 2 H+ + NADPH + Succinate  (cytosol)
   Genes: WP_053428074.1

30. Carbamoyl-phosphate synthase (glutamine-hydrolysing), EC 6.3.5.5
   2 ATP + L-Glutamine + H2O + Bicarbonate => 2 ADP + Carbamoyl phosphate + L-Glutamate + 2 H+ + Phosphate  (cytosol)
   Genes: WP_053428893.1 and WP_053428894.1

Genes: WP_053426813.1, WP_053428350.1, WP_053428977.1, WP_082346992.1, WP_053428897.1, WP_053428895.1, speD, WP_053429680.1, WP_053428898.1, WP_053426650.1, WP_053429321.1, WP_053427427.1, WP_053426344.1, WP_053428491.1, WP_053429602.1, WP_053426343.1, WP_053428893.1, WP_053428894.1, WP_053426937.1, proB, WP_053427482.1, WP_053426491.1, WP_053428586.1, WP_053427487.1, WP_053427486.1, WP_053429348.1, WP_053429347.1, WP_053426658.1, WP_053426935.1, WP_053427693.1, WP_053429681.1, WP_053428074.1, WP_053429100.1